Pectin degradation in Sphingomonas desiccabilis

Class: Glycan metabolism. Proteins placed by automatic annotation (unreviewed entries).

Sub-pathway: 2-dehydro-3-deoxy-D-gluconate from pectin
Step 4 of 5: 5-dehydro-4-deoxy-D-glucuronate isomerase (EC 5.3.1.17). Genes: EO081_16260 (A0A4Q2IPC5)
  5-dehydro-4-deoxy-D-glucuronate = 3-deoxy-D-glycero-2,5-hexodiulosonate [RHEA:23896]
